MapMan bin: Vesicle trafficking > post-Golgi trafficking > vesicle tethering > TRAPP-II complex-specific components > component TRAPPC13
Species: Petunia axillaris
Database: MapMan bin assignment (PLAZA 5.0)
Identifier: 22.3.4.6.4
Parent bin: Vesicle trafficking > post-Golgi trafficking > vesicle tethering > TRAPP-II complex-specific components

Genes assigned to this bin (1):
- Peaxi162Scf00530g00823
